Clusters of the STRING functional association network
Organism: Sclerotinia sclerotiorum 1980 UF-70

Smc5-Smc6 complex, and Glycosaminoglycan catabolic process: SS1G_02003, SS1G_02339, SS1G_02415, SS1G_02603, SS1G_05254, SS1G_07242, SS1G_07577, SS1G_11001, SS1G_11325, SS1G_14137
Smc5-Smc6 complex: SS1G_02603, SS1G_05254, SS1G_11001, SS1G_11325, SS1G_14137
Base-excision repair: NTH1, SS1G_01031, SS1G_02408, SS1G_02978, SS1G_03423, SS1G_04002, SS1G_04423, SS1G_05672, SS1G_05876, UNG1, SS1G_08639, SS1G_10574, SS1G_10910, SS1G_13282, SS1G_13283, SS1G_14287
Base-excision repair, AP site formation, and DNA-(apurinic or apyrimidinic site) endonuclease activity: NTH1, SS1G_01031, SS1G_02978, SS1G_04002, SS1G_05672, SS1G_05876, UNG1, SS1G_10574, SS1G_13282, SS1G_13283
DNA-(apurinic or apyrimidinic site) endonuclease activity: NTH1, SS1G_02978, SS1G_04002, SS1G_13282, SS1G_13283
Nonhomologous End-Joining (NHEJ), and Chromatin-protein adaptor: SS1G_00281, SS1G_00521, SS1G_03378, SS1G_03512, SS1G_04179, SS1G_04463, SS1G_09043, SS1G_09302, SS1G_09339, SS1G_10786, SS1G_10964, SS1G_10965, SS1G_11361
Forkhead associated domain, and Protein C-terminus binding: SS1G_00521, SS1G_03378, SS1G_04463, SS1G_10786, SS1G_10964, SS1G_10965
Reproduction, and Serine/threonine-protein kinase, active site: SS1G_00018, SS1G_00180, SS1G_00255, SS1G_00644, SS1G_01529, SS1G_02644, SS1G_03455, SS1G_04399, SS1G_06203, SS1G_06542, SS1G_07917, SS1G_08605, SS1G_09511, SS1G_09704, SS1G_10021, SS1G_11642, SS1G_11643, SS1G_12333, SS1G_11871, SS1G_13978, SS1G_14347
Serine/threonine-protein kinase, active site, and Cell cycle switching: SS1G_00018, SS1G_00180, SS1G_02644, SS1G_03455, SS1G_06203, SS1G_06542, SS1G_08605, SS1G_09511, SS1G_09704, SS1G_10021, SS1G_12333, SS1G_13978
Mixed, incl. Serine/threonine-protein kinase Atg1-like, and Eukaryotic translation initiation factor 2alpha kinase activity: SS1G_00018, SS1G_02644, SS1G_03455, SS1G_09511, SS1G_09704, SS1G_13978
Lateral element, and Reproduction: SS1G_00255, SS1G_01529, SS1G_04399, SS1G_07917, SS1G_11642, SS1G_11643, SS1G_11871
Mixed, incl. PKMTs methylate histone lysines, and Nucleosome: SS1G_00304, SS1G_00308, SS1G_01550, SS1G_01982, SS1G_02052, SS1G_02095, SS1G_02133, SS1G_02779, SS1G_02780, SS1G_02898, SS1G_02984, SS1G_03040, SS1G_03070, SS1G_03084, SS1G_03126, SS1G_03356, SS1G_04018, SS1G_04332, SS1G_04362, SS1G_04655, SS1G_04913, SS1G_05216, SS1G_05344, SS1G_05426, SS1G_05683, SS1G_05921, SS1G_05926, SS1G_06637, SS1G_07089, SS1G_07322, SS1G_07677, SS1G_07791, SS1G_07881, SS1G_08049, SS1G_08181, SS1G_08497, SS1G_08712, SS1G_08939, SS1G_08963, SS1G_08974, SS1G_09478, SS1G_09551, SS1G_09608, SS1G_09609, SS1G_09629, SS1G_09815, SS1G_09836, SS1G_10304, SS1G_10749, SS1G_10959, SS1G_10960, SS1G_11179, SS1G_11484, SS1G_12755, SS1G_13267, SS1G_13304, SS1G_13448, SS1G_13814, SS1G_14237
Histone methylation, and Nucleosome: SS1G_00304, SS1G_00308, SS1G_01550, SS1G_01982, SS1G_02052, SS1G_02095, SS1G_02133, SS1G_02779, SS1G_02780, SS1G_02898, SS1G_02984, SS1G_03040, SS1G_03070, SS1G_03084, SS1G_03126, SS1G_04018, SS1G_04332, SS1G_04655, SS1G_05216, SS1G_05344, SS1G_05426, SS1G_05683, SS1G_05921, SS1G_05926, SS1G_07089, SS1G_07322, SS1G_07677, SS1G_07791, SS1G_07881, SS1G_08049, SS1G_08181, SS1G_08497, SS1G_08712, SS1G_08939, SS1G_09551, SS1G_09608, SS1G_09609, SS1G_09629, SS1G_09815, SS1G_09836, SS1G_10749, SS1G_10959, SS1G_10960, SS1G_11179, SS1G_11484, SS1G_12755, SS1G_13267, SS1G_13304, SS1G_13448, SS1G_14237
Histone methylation, and Nucleosome: SS1G_00304, SS1G_00308, SS1G_01550, SS1G_01982, SS1G_02052, SS1G_02095, SS1G_02133, SS1G_02779, SS1G_02780, SS1G_02898, SS1G_02984, SS1G_03040, SS1G_03070, SS1G_03084, SS1G_03126, SS1G_04018, SS1G_04332, SS1G_04655, SS1G_05216, SS1G_05344, SS1G_05426, SS1G_05683, SS1G_05926, SS1G_07089, SS1G_07322, SS1G_07677, SS1G_07791, SS1G_07881, SS1G_08049, SS1G_08497, SS1G_08939, SS1G_09551, SS1G_09608, SS1G_09609, SS1G_09629, SS1G_09815, SS1G_09836, SS1G_10749, SS1G_10959, SS1G_10960, SS1G_11179, SS1G_13267, SS1G_13304, SS1G_13448, SS1G_14237
Histone methylation, and Nucleosome: SS1G_00304, SS1G_00308, SS1G_01550, SS1G_01982, SS1G_02052, SS1G_02133, SS1G_02779, SS1G_02780, SS1G_02898, SS1G_02984, SS1G_03040, SS1G_03070, SS1G_03084, SS1G_03126, SS1G_04018, SS1G_04332, SS1G_04655, SS1G_05216, SS1G_05344, SS1G_05426, SS1G_05926, SS1G_07089, SS1G_07677, SS1G_07791, SS1G_07881, SS1G_08049, SS1G_08497, SS1G_08939, SS1G_09608, SS1G_09609, SS1G_09629, SS1G_09836, SS1G_10959, SS1G_10960, SS1G_11179, SS1G_13267, SS1G_13304, SS1G_14237
Mixed, incl. Nucleosome, and Histone methyltransferase complex: SS1G_00304, SS1G_00308, SS1G_01982, SS1G_02052, SS1G_02133, SS1G_02779, SS1G_02780, SS1G_02898, SS1G_02984, SS1G_03040, SS1G_03070, SS1G_03084, SS1G_04332, SS1G_04655, SS1G_05216, SS1G_05344, SS1G_05426, SS1G_05926, SS1G_07677, SS1G_07791, SS1G_08049, SS1G_08497, SS1G_09608, SS1G_09609, SS1G_09629, SS1G_09836, SS1G_10959, SS1G_10960, SS1G_11179, SS1G_13267, SS1G_13304, SS1G_14237
Nucleosome, and Set1C/COMPASS complex: SS1G_00304, SS1G_00308, SS1G_01982, SS1G_02052, SS1G_02898, SS1G_02984, SS1G_03040, SS1G_03070, SS1G_04332, SS1G_04655, SS1G_05216, SS1G_05344, SS1G_05426, SS1G_05926, SS1G_07677, SS1G_08497, SS1G_09608, SS1G_09609, SS1G_09629, SS1G_09836, SS1G_10959, SS1G_10960, SS1G_11179, SS1G_13267
Nucleosome, and JmjN domain: SS1G_00304, SS1G_00308, SS1G_01982, SS1G_02052, SS1G_03040, SS1G_04655, SS1G_05216, SS1G_05344, SS1G_07677, SS1G_08497, SS1G_09609, SS1G_09629, SS1G_10959, SS1G_10960, SS1G_11179
Nucleosome, and JmjN domain: SS1G_00304, SS1G_00308, SS1G_01982, SS1G_02052, SS1G_03040, SS1G_04655, SS1G_09609, SS1G_10959, SS1G_10960, SS1G_11179
Nucleosome core: SS1G_00304, SS1G_02052, SS1G_09609, SS1G_10959, SS1G_10960
Mixed, incl. Histone H4, and Histone-binding protein RBBP4, N-terminal: SS1G_05216, SS1G_05344, SS1G_07677, SS1G_08497, SS1G_09629
Set1C/COMPASS complex: SS1G_02984, SS1G_03070, SS1G_04332, SS1G_05926, SS1G_13267
Regulation of PTEN gene transcription: SS1G_02133, SS1G_02779, SS1G_02780, SS1G_03084, SS1G_07791, SS1G_13304
Post-SET domain, and Histone lysine methylation: SS1G_01550, SS1G_03126, SS1G_04018, SS1G_07089, SS1G_08939
Chromo domain, and Histone H3-K9 modification: SS1G_02095, SS1G_05683, SS1G_09815, SS1G_10749, SS1G_13448
Transcription repressor complex, and Activation of the AP-1 family of transcription factors: SS1G_04913, SS1G_06637, SS1G_08963, SS1G_08974, SS1G_10304
Histone deacetylation, and Rpd3L-Expanded complex: SS1G_01693, SS1G_01747, SS1G_03653, SS1G_04238, SS1G_04414, SS1G_05823, SS1G_05997, SS1G_06217, SS1G_06218, SS1G_06295, SS1G_07346, SS1G_07347, SS1G_07447, SS1G_07731, SS1G_07799, SS1G_09784, SS1G_10302, SS1G_10663, SS1G_11415, SS1G_12164, SS1G_12249, SS1G_13262, SS1G_13679, SS1G_14339, SS1G_14401, SS1G_14418
Sin3-type complex, and Sds3-like: SS1G_01693, SS1G_05823, SS1G_05997, SS1G_06217, SS1G_06218, SS1G_07346, SS1G_10663, SS1G_11415, SS1G_13679, SS1G_14339, SS1G_14418
Rpd3S/Clr6-CII complex, and Sds3-like: SS1G_05823, SS1G_05997, SS1G_06217, SS1G_06218, SS1G_13679, SS1G_14339
Mixed, incl. Histone deacetylation, and Histone deacetylase: SS1G_01747, SS1G_03653, SS1G_04238, SS1G_04414, SS1G_06295, SS1G_07447, SS1G_07731, SS1G_07799, SS1G_09784, SS1G_10302, SS1G_12164, SS1G_12249, SS1G_14401
Histone deacetylase complex, and Extrinsic component of endoplasmic reticulum membrane: SS1G_01747, SS1G_03653, SS1G_04238, SS1G_07447, SS1G_07731, SS1G_10302, SS1G_12249, SS1G_14401
Mixed, incl. INO80-type complex, and H4 histone acetyltransferase complex: SS1G_00213, SS1G_00312, SS1G_02084, SS1G_02102, SS1G_02317, SS1G_03322, SS1G_03820, SS1G_03904, SS1G_04038, SS1G_04237, SS1G_04457, SS1G_04767, SS1G_04902, SS1G_05094, SS1G_05341, SS1G_05590, SS1G_05982, SS1G_06074, SS1G_06103, SS1G_06130, SS1G_07133, SS1G_07288, INO80, SS1G_08068, SS1G_08733, SS1G_08904, SS1G_09521, SS1G_09663, SS1G_10218, SS1G_10543, SS1G_11020, SS1G_11262, SS1G_11443, SS1G_11526, SS1G_12419, SS1G_12645, SS1G_13066, SS1G_13067, SS1G_13353, SS1G_13663, SS1G_13859, SS1G_14268, SS1G_14286, SS1G_14340, SS1G_14341
INO80-type complex, and H4 histone acetyltransferase complex: SS1G_00213, SS1G_00312, SS1G_02084, SS1G_02102, SS1G_03322, SS1G_03820, SS1G_03904, SS1G_04038, SS1G_04237, SS1G_04457, SS1G_04767, SS1G_04902, SS1G_05094, SS1G_05341, SS1G_05590, SS1G_05982, SS1G_06074, SS1G_06103, SS1G_06130, SS1G_07133, SS1G_07288, INO80, SS1G_08733, SS1G_09663, SS1G_10218, SS1G_10543, SS1G_11020, SS1G_11262, SS1G_11443, SS1G_11526, SS1G_12645, SS1G_13066, SS1G_13067, SS1G_13353, SS1G_13663, SS1G_13859, SS1G_14268, SS1G_14286, SS1G_14340, SS1G_14341
INO80-type complex, and H4 histone acetyltransferase complex: SS1G_00213, SS1G_00312, SS1G_02102, SS1G_03820, SS1G_03904, SS1G_04038, SS1G_04237, SS1G_04457, SS1G_04767, SS1G_05341, SS1G_05590, SS1G_05982, SS1G_06074, SS1G_06103, SS1G_06130, SS1G_07133, SS1G_07288, INO80, SS1G_08733, SS1G_09663, SS1G_10218, SS1G_10543, SS1G_11020, SS1G_11262, SS1G_11443, SS1G_12645, SS1G_13066, SS1G_13067, SS1G_13353, SS1G_13663, SS1G_13859, SS1G_14268, SS1G_14286, SS1G_14340, SS1G_14341
Cytosolic ribosome: SS1G_00005, SS1G_00067, SS1G_00088, SS1G_00090, SS1G_00145, rps1, SS1G_00544, SS1G_00598, SS1G_00827, SS1G_00846, SS1G_00925, SS1G_00951, SS1G_01154, SS1G_01157, SS1G_01698, SS1G_01873, SS1G_02508, SS1G_02894, SS1G_02985, SS1G_03209, SS1G_03351, SS1G_03730, SS1G_04012, SS1G_04013, SS1G_04245, SS1G_05038, SS1G_05283, SS1G_05502, SS1G_05824, SS1G_05905, SS1G_06999, SS1G_08275, SS1G_08976, SS1G_09423, SS1G_10493, SS1G_10512, SS1G_10753, SS1G_11036, SS1G_11139, SS1G_11251, SS1G_12177, SS1G_12183, rps0, SS1G_12025, SS1G_12479, SS1G_12502, SS1G_12503, SS1G_12885, SS1G_12926, SS1G_13000, SS1G_13160, SS1G_13647, SS1G_14194
INO80-type complex: SS1G_02102, SS1G_04767, SS1G_05341, SS1G_06074, SS1G_06130, SS1G_07288, INO80, SS1G_08733, SS1G_10218, SS1G_11443, SS1G_12645, SS1G_13066, SS1G_13067, SS1G_13663, SS1G_14268
Ino80 complex: SS1G_06130, SS1G_07288, INO80, SS1G_08733, SS1G_13066, SS1G_13067
Cytosolic ribosome: SS1G_00005, SS1G_00067, SS1G_00088, SS1G_00145, rps1, SS1G_00544, SS1G_00598, SS1G_00827, SS1G_00846, SS1G_00925, SS1G_00951, SS1G_01154, SS1G_01157, SS1G_01698, SS1G_01873, SS1G_02508, SS1G_02894, SS1G_02985, SS1G_03209, SS1G_03351, SS1G_03730, SS1G_04012, SS1G_04245, SS1G_05283, SS1G_05824, SS1G_05905, SS1G_06999, SS1G_08976, SS1G_09423, SS1G_10512, SS1G_11036, SS1G_11139, SS1G_12177, SS1G_12025, SS1G_12479, SS1G_12502, SS1G_12503, SS1G_12885, SS1G_12926, SS1G_13000, SS1G_13160, SS1G_14194
Swr1 complex: SS1G_02102, SS1G_04767, SS1G_05341, SS1G_13663, SS1G_14268
Cytosolic ribosome: SS1G_00005, SS1G_00067, SS1G_00088, SS1G_00145, rps1, SS1G_00598, SS1G_00827, SS1G_00846, SS1G_00925, SS1G_00951, SS1G_01154, SS1G_01157, SS1G_01698, SS1G_02508, SS1G_02894, SS1G_02985, SS1G_03209, SS1G_04012, SS1G_04245, SS1G_05824, SS1G_06999, SS1G_08976, SS1G_09423, SS1G_10512, SS1G_11036, SS1G_11139, SS1G_12177, SS1G_12025, SS1G_12479, SS1G_12502, SS1G_12503, SS1G_12885, SS1G_12926, SS1G_13000, SS1G_13160, SS1G_14194
